MapMan bin: Photosynthesis > photophosphorylation > ATP synthase complex > membrane CF0 subcomplex > subunit b_
Species: Ananas comosus
Database: MapMan bin assignment (PLAZA 5.0)
Identifier: 1.1.9.1.3
Parent bin: Photosynthesis > photophosphorylation > ATP synthase complex > membrane CF0 subcomplex

Genes assigned to this bin (1):
- LOC109712204 (ATP synthase subunit b', chloroplastic)
